Organism: Caldicellulosiruptor hydrothermalis 108. Proteins placed by automatic annotation (unreviewed entries).

Member: cysteine desulfurase (EC 2.8.1.7). Genes: iscS (Calhy_1036, E4Q847)
  (sulfur carrier)-H + L-cysteine = (sulfur carrier)-SH + L-alanine [RHEA:43892]

Pathway: iron-sulfur cluster biosynthesis (cofactor biosynthesis) in Caldicellulosiruptor hydrothermalis 108.
